Organism: Pseudomonas fulva 12-X. Proteins placed by automatic annotation (unreviewed entries).

Sub-pathway: UMP from uracil
Step 1 of 1: uracil phosphoribosyltransferase (EC 2.4.2.9). Genes: upp (Psefu_0942, F6AAH5)
  UMP + diphosphate = 5-phospho-alpha-D-ribose 1-diphosphate + uracil [RHEA:13017]

Pathway: UMP biosynthesis via salvage pathway (pyrimidine metabolism) in Pseudomonas fulva 12-X.
